Organism: Nocardioides lianchengensis. Proteins placed by automatic annotation (unreviewed entries).

Other members. Genes: SAMN05421872_10716 (A0A1G6TBU4)

Pathway: acetoin degradation (ketone degradation) in Nocardioides lianchengensis.
